Polypeptide chain elongation in Acetobacter vaccinii

Class: Protein biosynthesis. Proteins placed by automatic annotation (unreviewed entries).

Other members. Genes: efp (FLP30_09505, A0A5C1YQF3)
